# Protein homeostasis > ubiquitin-proteasome system > N-degron pathways > Arg/N-degron pathway > Arg/N-recognin activities > type-II-residues E3 ubiquitin ligase (PRT1)

Organism: Ceratophyllum demersum
Source: MapMan bin assignment (PLAZA 5.0)

Genes assigned to this bin (1):
- CDE01G0789

Identifier: 19.2.1.2.2.2
Parent bin: Protein homeostasis > ubiquitin-proteasome system > N-degron pathways > Arg/N-degron pathway > Arg/N-recognin activities
